linustatin bioactivation in Paragemmobacter aquarius
Subsystem of Gemmobacter-aquarius (paromita98/RECONSTRUCTION-OF-GENOME-SCALE-METABOLIC-MODEL), a genome-scale metabolic model of Paragemmobacter aquarius. It holds 15 reactions and 1 gene.

reaction | equation | compartment | EC | gene rule | PMID
cellobiose glucohydrolase | H2O + CELB -> 2 beta-D-Glucose | cytosol | 3.2.1.21 | NZ_CP028918_1_1676882_1675578 | -
cellobiose glucohydrolase | H2O + CELB -> 2 D-Glucose | cytosol | 3.2.1.21 | NZ_CP028918_1_1676882_1675578 | -
beta-glucosidase (methyl-alpha-D-glucoside) | H2O + alpha-Methyl-D-glucoside <-> D-Glucose + Methanol | cytosol | 3.2.1.21 | NZ_CP028918_1_1676882_1675578 | -
beta-glucosidase | H2O + beta-Methylglucoside <-> D-Glucose + Methanol | cytosol | 3.2.1.21 | NZ_CP028918_1_1676882_1675578 | -
beta-D-Glucosyl-2-coumarinate glucohydrolase | H2O + beta-D-Glucosyl-2-coumarinate -> D-Glucose + 2-Coumarinate | cytosol | 3.2.1.21 | NZ_CP028918_1_1676882_1675578 | -
D-Glucoside glucohydrolase | H2O + D-Glucoside -> D-Glucose + ROH | cytosol | 3.2.1.21 | NZ_CP028918_1_1676882_1675578 | -
Cyanoglycoside glucohydrolase | H2O + Cyanoglycoside -> D-Glucose + Cyanohydrin | cytosol | 3.2.1.21 | NZ_CP028918_1_1676882_1675578 | -
cellobiose glucohydrolase | H2O + beta-Cellobiose -> 2 beta-D-Glucose | cytosol | 3.2.1.21 | NZ_CP028918_1_1676882_1675578 | -
cellobiose glucohydrolase | H2O + alpha-Cellobiose -> 2 ALPHA-D-GLUCOSE | cytosol | 3.2.1.21 | NZ_CP028918_1_1676882_1675578 | -
Cyanoglycoside glucohydrolase | H2O + Cyanoglycoside -> beta-D-Glucose + Cyanohydrin | cytosol | 3.2.1.21 | NZ_CP028918_1_1676882_1675578 | -
Cyanoglycoside glucohydrolase | H2O + Cyanoglycoside -> Cyanohydrin + ALPHA-D-GLUCOSE | cytosol | 3.2.1.21 | NZ_CP028918_1_1676882_1675578 | -
beta-D-Glucosyl-2-coumarinate glucohydrolase | H2O + beta-D-Glucosyl-2-coumarinate -> beta-D-Glucose + 2-Coumarinate | cytosol | 3.2.1.21 | NZ_CP028918_1_1676882_1675578 | -
beta-D-Glucosyl-2-coumarinate glucohydrolase | H2O + beta-D-Glucosyl-2-coumarinate -> 2-Coumarinate + ALPHA-D-GLUCOSE | cytosol | 3.2.1.21 | NZ_CP028918_1_1676882_1675578 | -
1,4-beta-D-Glucan glucohydrolase | H2O + Cellulose -> beta-D-Glucose | cytosol | 3.2.1.21 | NZ_CP028918_1_1676882_1675578 | -
Extracellular cellulose degradation | 499 H2O + Cellulose-e0 -> 500 D-Glucose | extracellular space | 3.2.1.21 | NZ_CP028918_1_1676882_1675578 | -